Organism: Paraliobacillus ryukyuensis. Proteins placed by automatic annotation (unreviewed entries).

Sub-pathway: (S)-tetrahydrodipicolinate from L-aspartate
Step 1 of 4: aspartate kinase (EC 2.7.2.4). Genes: DES48_101184 (A0A366EGC9), DES48_101490 (A0A366EIB9)
  L-aspartate + ATP = 4-phospho-L-aspartate + ADP [RHEA:23776]
Step 2 of 4: aspartate-semialdehyde dehydrogenase (EC 1.2.1.11). Genes: asd (DES48_101491, A0A366EH70)
  L-aspartate 4-semialdehyde + phosphate + NADP(+) = 4-phospho-L-aspartate + NADPH + H(+) [RHEA:24284]
Step 3 of 4: 4-hydroxy-tetrahydrodipicolinate synthase (EC 4.3.3.7). Genes: dapA (DES48_101381, A0A366EIT5), dapA (DES48_101489, A0A366EJY6)
  L-aspartate 4-semialdehyde + pyruvate = (2S,4S)-4-hydroxy-2,3,4,5-tetrahydrodipicolinate + H2O + H(+) [RHEA:34171]
Step 4 of 4: 4-hydroxy-tetrahydrodipicolinate reductase (EC 1.17.1.8). Genes: dapB (DES48_101285, A0A366EGT9)
  (S)-2,3,4,5-tetrahydrodipicolinate + NADP(+) + H2O = (2S,4S)-4-hydroxy-2,3,4,5-tetrahydrodipicolinate + NADPH + H(+) [RHEA:35331]
  (S)-2,3,4,5-tetrahydrodipicolinate + NAD(+) + H2O = (2S,4S)-4-hydroxy-2,3,4,5-tetrahydrodipicolinate + NADH + H(+) [RHEA:35323]

Sub-pathway: LL-2,6-diaminopimelate from (S)-tetrahydrodipicolinate (acetylase route)
Step 1 of 3: tetrahydrodipicolinate N-acetyltransferase (EC 2.3.1.89). Genes: dapH (DES48_1103, A0A366DZ80)
  (S)-2,3,4,5-tetrahydrodipicolinate + acetyl-CoA + H2O = L-2-acetamido-6-oxoheptanedioate + CoA [RHEA:13085]
Step 3 of 3: N-acetyldiaminopimelate deacetylase (EC 3.5.1.47). Genes: DES48_1102 (A0A366DWR2)
  N-acetyl-(2S,6S)-2,6-diaminopimelate + H2O = (2S,6S)-2,6-diaminopimelate + acetate [RHEA:20405]

Sub-pathway: DL-2,6-diaminopimelate from LL-2,6-diaminopimelate
Step 1 of 1: diaminopimelate epimerase (EC 5.1.1.7). Genes: dapF (DES48_106121, A0A366E8L4)
  (2S,6S)-2,6-diaminopimelate = meso-2,6-diaminopimelate [RHEA:15393]

Sub-pathway: L-lysine from DL-2,6-diaminopimelate
Step 1 of 1: diaminopimelate decarboxylase (EC 4.1.1.20). Genes: lysA (DES48_101224, A0A366EGG6)
  meso-2,6-diaminopimelate + H(+) = L-lysine + CO2 [RHEA:15101]

Pathway: L-lysine biosynthesis via DAP pathway (amino-acid biosynthesis) in Paraliobacillus ryukyuensis.
